Clusters of the STRING functional association network
Organism: Streptomyces celluloflavus

Mixed, incl. Sterol catabolic process, and Lipid oxidation: GCA_000720995_00637, GCA_000720995_00665, GCA_000720995_00666, GCA_000720995_00667, GCA_000720995_00668, GCA_000720995_00669, GCA_000720995_00701, GCA_000720995_00702, GCA_000720995_04392, GCA_000720995_04393, GCA_000720995_04394, GCA_000720995_04395, GCA_000720995_04396, GCA_000720995_04397, GCA_000720995_04400, GCA_000720995_04401, GCA_000720995_04402, GCA_000720995_04403, GCA_000720995_04617, GCA_000720995_04638, GCA_000720995_04642, GCA_000720995_04643, GCA_000720995_04649, GCA_000720995_04650, GCA_000720995_04651, GCA_000720995_05174, GCA_000720995_05175, GCA_000720995_05176, GCA_000720995_05177, GCA_000720995_05178, GCA_000720995_06721
Mixed, incl. Sterol catabolic process, and Acyl-CoA dehydrogenase, N-terminal domain: GCA_000720995_00637, GCA_000720995_00665, GCA_000720995_00666, GCA_000720995_00667, GCA_000720995_00668, GCA_000720995_00669, GCA_000720995_04392, GCA_000720995_04393, GCA_000720995_04394, GCA_000720995_04395, GCA_000720995_04396, GCA_000720995_04397, GCA_000720995_04400, GCA_000720995_04401, GCA_000720995_04402, GCA_000720995_04403, GCA_000720995_05174, GCA_000720995_05175, GCA_000720995_05176, GCA_000720995_05177, GCA_000720995_05178, GCA_000720995_06721
Mixed, incl. Sterol catabolic process, and Lipid oxidation: GCA_000720995_00637, GCA_000720995_00665, GCA_000720995_00666, GCA_000720995_00667, GCA_000720995_00668, GCA_000720995_00669, GCA_000720995_04392, GCA_000720995_04393, GCA_000720995_04394, GCA_000720995_04395, GCA_000720995_04396, GCA_000720995_04397, GCA_000720995_05174, GCA_000720995_05175, GCA_000720995_05176, GCA_000720995_05177, GCA_000720995_05178
Sterol catabolic process, and Acyl-CoA dehydrogenase, C-terminal domain: GCA_000720995_04392, GCA_000720995_04393, GCA_000720995_04394, GCA_000720995_04395, GCA_000720995_04396, GCA_000720995_04397, GCA_000720995_05174, GCA_000720995_05175, GCA_000720995_05176, GCA_000720995_05177, GCA_000720995_05178
Mixed, incl. N-terminal domain of (some) glycogen debranching enzymes, and Helix_turn _helix lactose operon repressor: GCA_000720995_01446, GCA_000720995_01447, GCA_000720995_01448, GCA_000720995_01449, GCA_000720995_01450
Mixed, incl. Coenzyme A transferase, and Nitronate monooxygenase: GCA_000720995_04392, GCA_000720995_04393, GCA_000720995_04394, GCA_000720995_04395, GCA_000720995_04396, GCA_000720995_04397
Mixed, incl. Phosphoglycerate dehydrogenase activity, and Helix_turn_helix, Deoxyribose operon repressor: GCA_000720995_05095, GCA_000720995_05096, GCA_000720995_05097, GCA_000720995_05098, GCA_000720995_05099, GCA_000720995_05100
Mixed, incl. Helix_turn _helix lactose operon repressor, and ABC-type maltose transporter activity: GCA_000720995_05881, GCA_000720995_05882, GCA_000720995_05883, GCA_000720995_05885, GCA_000720995_05886
Mixed, incl. Cellulase activity, and Glycosyl hydrolase family 85: GCA_000720995_05489, GCA_000720995_05490, GCA_000720995_05491, GCA_000720995_05492, GCA_000720995_05493, GCA_000720995_05494
Mixed, incl. Periplasmic binding protein domain, and Branched-chain amino acid transport system / permease component: GCA_000720995_00547, GCA_000720995_03047, GCA_000720995_03048, GCA_000720995_03049, GCA_000720995_03218, GCA_000720995_03219, GCA_000720995_03220, GCA_000720995_03221, GCA_000720995_03840, GCA_000720995_03841, GCA_000720995_03842, GCA_000720995_03843, GCA_000720995_03844, GCA_000720995_03845, GCA_000720995_03846, GCA_000720995_03847, GCA_000720995_05613, GCA_000720995_05614, GCA_000720995_05615, GCA_000720995_05616, GCA_000720995_05617
Mixed, incl. Periplasmic binding protein domain, and Branched-chain amino acid transport system / permease component: GCA_000720995_03047, GCA_000720995_03048, GCA_000720995_03049, GCA_000720995_03218, GCA_000720995_03219, GCA_000720995_03220, GCA_000720995_03221, GCA_000720995_05613, GCA_000720995_05614, GCA_000720995_05615, GCA_000720995_05616, GCA_000720995_05617
Periplasmic binding protein domain, and Branched-chain amino acid transport system / permease component: GCA_000720995_03047, GCA_000720995_03048, GCA_000720995_03049, GCA_000720995_03218, GCA_000720995_03219, GCA_000720995_03220, GCA_000720995_03221
Mixed, incl. Phosphomethylpyrimidine kinase, and D-ribose transmembrane transport: GCA_000720995_05613, GCA_000720995_05614, GCA_000720995_05615, GCA_000720995_05616, GCA_000720995_05617
Mixed, incl. D-ribose transmembrane transport, and 3,4-dihydroxybenzoate metabolic process: GCA_000720995_03841, GCA_000720995_03842, GCA_000720995_03843, GCA_000720995_03844, GCA_000720995_03845, GCA_000720995_03846, GCA_000720995_03847
Mostly uncharacterized, incl. Family 4 glycosyl hydrolase, and BadF/BadG/BcrA/BcrD ATPase family: GCA_000720995_02069, GCA_000720995_02070, GCA_000720995_02077, GCA_000720995_02078, GCA_000720995_02079, GCA_000720995_02080, GCA_000720995_02081, GCA_000720995_02082, GCA_000720995_06534, GCA_000720995_06535, GCA_000720995_06536, GCA_000720995_06537, GCA_000720995_06538, GCA_000720995_06539, GCA_000720995_06540
Mixed, incl. Family 4 glycosyl hydrolase, and BadF/BadG/BcrA/BcrD ATPase family: GCA_000720995_02078, GCA_000720995_02079, GCA_000720995_02080, GCA_000720995_02081, GCA_000720995_02082
Mixed, incl. Forkhead associated domain, and Von Willebrand factor (vWF) type A domain: GCA_000720995_06534, GCA_000720995_06535, GCA_000720995_06536, GCA_000720995_06537, GCA_000720995_06538, GCA_000720995_06539, GCA_000720995_06540
Sterol catabolic process, and Acyl-CoA dehydrogenase, C-terminal domain: GCA_000720995_05174, GCA_000720995_05175, GCA_000720995_05176, GCA_000720995_05177, GCA_000720995_05178
Mixed, incl. Mtb iron assimilation by chelation, and ABC-2 family transporter protein: GCA_000720995_00089, GCA_000720995_00090, GCA_000720995_00201, GCA_000720995_00494, GCA_000720995_00944, GCA_000720995_00977, GCA_000720995_01159, GCA_000720995_01161, GCA_000720995_01935, GCA_000720995_01936, GCA_000720995_01937, GCA_000720995_01938, GCA_000720995_02234, GCA_000720995_02235, GCA_000720995_02300, GCA_000720995_02301, GCA_000720995_02335, GCA_000720995_02336, GCA_000720995_02528, GCA_000720995_02529, GCA_000720995_02695, GCA_000720995_02696, GCA_000720995_02706, GCA_000720995_02707, GCA_000720995_02759, GCA_000720995_02760, GCA_000720995_02761, GCA_000720995_02762, GCA_000720995_02771, GCA_000720995_02772, GCA_000720995_02773, GCA_000720995_03197, GCA_000720995_03198, GCA_000720995_03199, GCA_000720995_03279, GCA_000720995_03280, GCA_000720995_03332, GCA_000720995_03333, GCA_000720995_03334, GCA_000720995_03458, GCA_000720995_03459, GCA_000720995_04040, GCA_000720995_04817, GCA_000720995_05570, GCA_000720995_05719, GCA_000720995_05746, GCA_000720995_05747, GCA_000720995_05748, GCA_000720995_05856, GCA_000720995_05857, GCA_000720995_06182, GCA_000720995_06293, GCA_000720995_06308, GCA_000720995_06412, GCA_000720995_06413, GCA_000720995_06516, GCA_000720995_06517, GCA_000720995_06518, GCA_000720995_06595, GCA_000720995_06596
Mixed, incl. ABC transporter transmembrane region, and ABC-2 family transporter protein: GCA_000720995_00089, GCA_000720995_00090, GCA_000720995_00201, GCA_000720995_00494, GCA_000720995_00944, GCA_000720995_00977, GCA_000720995_02300, GCA_000720995_02301, GCA_000720995_02335, GCA_000720995_02336, GCA_000720995_02528, GCA_000720995_02529, GCA_000720995_02695, GCA_000720995_02696, GCA_000720995_02706, GCA_000720995_02707, GCA_000720995_02759, GCA_000720995_02760, GCA_000720995_02761, GCA_000720995_02762, GCA_000720995_03279, GCA_000720995_03280, GCA_000720995_03332, GCA_000720995_03333, GCA_000720995_03334, GCA_000720995_04040, GCA_000720995_04817, GCA_000720995_05719, GCA_000720995_06182, GCA_000720995_06412, GCA_000720995_06413, GCA_000720995_06516, GCA_000720995_06517, GCA_000720995_06518, GCA_000720995_06595
Mixed, incl. ABC transporter transmembrane region, and ABC-2 family transporter protein: GCA_000720995_00089, GCA_000720995_00090, GCA_000720995_00201, GCA_000720995_00494, GCA_000720995_00977, GCA_000720995_02300, GCA_000720995_02301, GCA_000720995_02528, GCA_000720995_02529, GCA_000720995_02695, GCA_000720995_02696, GCA_000720995_02706, GCA_000720995_02707, GCA_000720995_02759, GCA_000720995_02760, GCA_000720995_02761, GCA_000720995_02762, GCA_000720995_03279, GCA_000720995_03280, GCA_000720995_04040, GCA_000720995_05719, GCA_000720995_06182, GCA_000720995_06412, GCA_000720995_06413, GCA_000720995_06516, GCA_000720995_06517, GCA_000720995_06518, GCA_000720995_06595
Mixed, incl. Mtb iron assimilation by chelation, and ABC-2 family transporter protein: GCA_000720995_00201, GCA_000720995_00494, GCA_000720995_00977, GCA_000720995_02528, GCA_000720995_02529, GCA_000720995_02695, GCA_000720995_02696, GCA_000720995_02759, GCA_000720995_02760, GCA_000720995_02761, GCA_000720995_02762, GCA_000720995_03279, GCA_000720995_03280, GCA_000720995_05719, GCA_000720995_06182, GCA_000720995_06412, GCA_000720995_06413
ABC transporter transmembrane region, and ABC-2 family transporter protein: GCA_000720995_00977, GCA_000720995_02695, GCA_000720995_02696, GCA_000720995_02759, GCA_000720995_02760, GCA_000720995_02761, GCA_000720995_02762, GCA_000720995_03279, GCA_000720995_03280, GCA_000720995_05719, GCA_000720995_06182
Mixed, incl. ABC transporter transmembrane region, and ABC-2 family transporter protein: GCA_000720995_00977, GCA_000720995_02759, GCA_000720995_02760, GCA_000720995_02761, GCA_000720995_02762, GCA_000720995_06182
ABC transporter transmembrane region, and ABC-2 family transporter protein: GCA_000720995_02695, GCA_000720995_02696, GCA_000720995_03279, GCA_000720995_03280, GCA_000720995_05719
ABC transporter transmembrane region, and Response to chemical: GCA_000720995_00089, GCA_000720995_00090, GCA_000720995_04040, GCA_000720995_06516, GCA_000720995_06517, GCA_000720995_06518
ABC-2 family transporter protein, and Helix_turn_helix gluconate operon transcriptional repressor: GCA_000720995_02335, GCA_000720995_02336, GCA_000720995_03332, GCA_000720995_03333, GCA_000720995_03334
Mixed, incl. ABC-2 family transporter protein, and ABC-2 type transporter: GCA_000720995_01159, GCA_000720995_01161, GCA_000720995_01935, GCA_000720995_01936, GCA_000720995_01937, GCA_000720995_01938, GCA_000720995_02234, GCA_000720995_02235, GCA_000720995_02771, GCA_000720995_02772, GCA_000720995_02773, GCA_000720995_03197, GCA_000720995_03198, GCA_000720995_03199, GCA_000720995_03458, GCA_000720995_03459, GCA_000720995_05570, GCA_000720995_05746, GCA_000720995_05747, GCA_000720995_05748, GCA_000720995_05856, GCA_000720995_05857, GCA_000720995_06293, GCA_000720995_06308, GCA_000720995_06596
Mixed, incl. ABC-2 family transporter protein, and ABC-2 type transporter: GCA_000720995_01159, GCA_000720995_01161, GCA_000720995_02234, GCA_000720995_02235, GCA_000720995_03458, GCA_000720995_03459, GCA_000720995_05746, GCA_000720995_05747, GCA_000720995_05748, GCA_000720995_05856, GCA_000720995_05857, GCA_000720995_06293, GCA_000720995_06596
Glycoside transport, and ABC-2 family transporter protein: GCA_000720995_02234, GCA_000720995_02235, GCA_000720995_05856, GCA_000720995_05857, GCA_000720995_06293, GCA_000720995_06596
Mixed, incl. C-acyltransferase activity, and DUF35 OB-fold domain, acyl-CoA-associated: GCA_000720995_00665, GCA_000720995_00666, GCA_000720995_00667, GCA_000720995_00668, GCA_000720995_00669
Mixed, incl. Zinc ion transport, and Ferric uptake regulator family: GCA_000720995_01935, GCA_000720995_01936, GCA_000720995_01937, GCA_000720995_01938, GCA_000720995_06308
Mixed, incl. ABC-2 family transporter protein, and Histidine kinase: GCA_000720995_06715, GCA_000720995_06716, GCA_000720995_06717, GCA_000720995_06718, GCA_000720995_07128, GCA_000720995_07129, GCA_000720995_07130, GCA_000720995_07262
Mixed, incl. FecCD transport family, and Periplasmic binding protein: GCA_000720995_00818, GCA_000720995_00819, GCA_000720995_00820, GCA_000720995_00941, GCA_000720995_00949, GCA_000720995_00950, GCA_000720995_01043, GCA_000720995_01734, GCA_000720995_01735, GCA_000720995_01736, GCA_000720995_01737, GCA_000720995_01738, GCA_000720995_02286, GCA_000720995_02287, GCA_000720995_02288, GCA_000720995_02289, GCA_000720995_02290, GCA_000720995_02291, GCA_000720995_02292, GCA_000720995_02293, GCA_000720995_02813, GCA_000720995_03887, GCA_000720995_03891, GCA_000720995_04070, GCA_000720995_04586, GCA_000720995_04587, GCA_000720995_04588, GCA_000720995_04589, GCA_000720995_06709, GCA_000720995_06841, GCA_000720995_06842, GCA_000720995_06843, GCA_000720995_06844, GCA_000720995_06982, GCA_000720995_06983, GCA_000720995_06984, GCA_000720995_06985
FecCD transport family, and Periplasmic binding protein: GCA_000720995_00818, GCA_000720995_00819, GCA_000720995_00820, GCA_000720995_00941, GCA_000720995_00949, GCA_000720995_00950, GCA_000720995_01043, GCA_000720995_01734, GCA_000720995_01735, GCA_000720995_01736, GCA_000720995_01737, GCA_000720995_01738, GCA_000720995_02813, GCA_000720995_04070, GCA_000720995_04586, GCA_000720995_04587, GCA_000720995_04588, GCA_000720995_04589, GCA_000720995_06709, GCA_000720995_06841, GCA_000720995_06842, GCA_000720995_06843, GCA_000720995_06844, GCA_000720995_06982, GCA_000720995_06983, GCA_000720995_06984, GCA_000720995_06985
FecCD transport family, and Periplasmic binding protein: GCA_000720995_00818, GCA_000720995_00819, GCA_000720995_00820, GCA_000720995_00941, GCA_000720995_00949, GCA_000720995_00950, GCA_000720995_01043, GCA_000720995_01734, GCA_000720995_01735, GCA_000720995_01736, GCA_000720995_01737, GCA_000720995_02813, GCA_000720995_04070, GCA_000720995_04586, GCA_000720995_04587, GCA_000720995_04588, GCA_000720995_04589, GCA_000720995_06709, GCA_000720995_06841, GCA_000720995_06842, GCA_000720995_06843, GCA_000720995_06844
FecCD transport family, and Periplasmic binding protein: GCA_000720995_00818, GCA_000720995_00819, GCA_000720995_00820, GCA_000720995_00941, GCA_000720995_00949, GCA_000720995_00950, GCA_000720995_01734, GCA_000720995_01735, GCA_000720995_01736, GCA_000720995_04586, GCA_000720995_04587, GCA_000720995_04588, GCA_000720995_04589, GCA_000720995_06709
FecCD transport family, and Periplasmic binding protein: GCA_000720995_00818, GCA_000720995_00819, GCA_000720995_00820, GCA_000720995_04586, GCA_000720995_04587, GCA_000720995_04588, GCA_000720995_04589
Mixed, incl. Siderophore transport, and Periplasmic binding protein: GCA_000720995_01738, GCA_000720995_06982, GCA_000720995_06983, GCA_000720995_06984, GCA_000720995_06985
Mixed, incl. Aminomethyltransferase folate-binding domain, and Ferric uptake regulator family: GCA_000720995_02286, GCA_000720995_02287, GCA_000720995_02288, GCA_000720995_02289, GCA_000720995_02290
